Regulon: Thecc1EG011217 targets
Species: Theobroma cacao
Database: PlantRegMap
Method: promoter scan with the factor's binding motif, no further support

Genes with the motif in their promoter (80):
Thecc1EG007764, Thecc1EG041346, Thecc1EG022230, Thecc1EG039757, Thecc1EG004358, Thecc1EG046382, Thecc1EG022004, Thecc1EG021206, Thecc1EG002694, Thecc1EG025498, Thecc1EG001424, Thecc1EG016627, Thecc1EG041008, Thecc1EG024409, Thecc1EG026520, Thecc1EG023328, Thecc1EG012116, Thecc1EG005932, Thecc1EG020612, Thecc1EG042602, Thecc1EG004898, Thecc1EG035647, Thecc1EG027156, Thecc1EG001301, Thecc1EG001701,
Thecc1EG010485, Thecc1EG044645, Thecc1EG042350, Thecc1EG010060, Thecc1EG001508, Thecc1EG045241, Thecc1EG034097, Thecc1EG037499, Thecc1EG005972, Thecc1EG016481, Thecc1EG016045, Thecc1EG029903, Thecc1EG023741, Thecc1EG003574, Thecc1EG043092, Thecc1EG040374, Thecc1EG027782, Thecc1EG004680, Thecc1EG021735, Thecc1EG041007, Thecc1EG019114, Thecc1EG005779, Thecc1EG010561, Thecc1EG023871, Thecc1EG044170,
Thecc1EG037485, Thecc1EG030076, Thecc1EG007309, Thecc1EG027423, Thecc1EG006803, Thecc1EG019633, Thecc1EG034588, Thecc1EG027385, Thecc1EG014243, Thecc1EG002011, Thecc1EG046919, Thecc1EG045233, Thecc1EG027329, Thecc1EG001704, Thecc1EG041592, Thecc1EG001730, Thecc1EG015272, Thecc1EG014225, Thecc1EG023432, Thecc1EG035161, Thecc1EG036589, Thecc1EG027617, Thecc1EG004750, Thecc1EG008088, Thecc1EG022240,
Thecc1EG010701, Thecc1EG030025, Thecc1EG002141, Thecc1EG034466, Thecc1EG026917
